Glutathione metabolism - Leifsonia shinshuensis
KEGG pathway lse00480
Organism: Leifsonia shinshuensis (Prokaryotes > Bacteria > Actinomycetota > Leifsonia)
Genes are placed on KEGG's reference pathway by orthology. The organism may not use every step.
Only part of this genome's gene assignments is listed here.
Class: Metabolism > Metabolism of other amino acids

Reactions:
  L-Glutamate => gamma-L-Glutamyl-L-cysteine. ATP + L-Glutamate + L-Cysteine <=> ADP + Orthophosphate + gamma-L-Glutamyl-L-cysteine (R00894, EC 6.3.2.2). Catalysed by glutamate---cysteine ligase / carboxylate-amine ligase: F1C12_04700, F1C12_09110.
  5-Oxoproline => L-Glutamate. ATP + 5-Oxoproline + 2 H2O <=> ADP + Orthophosphate + L-Glutamate (R00251, EC 3.5.2.9). Catalysed by 5-oxoprolinase (ATP-hydrolysing) subunit A: pxpA (F1C12_09605), F1C12_17625, F1C12_19270; 5-oxoprolinase (ATP-hydrolysing) subunit B: F1C12_17630; 5-oxoprolinase (ATP-hydrolysing) subunit C: F1C12_17635.
  Glutathione => Glutathione disulfide. Hydrogen peroxide + 2 Glutathione <=> Glutathione disulfide + 2 H2O (R00274, EC 1.11.1.9). Catalysed by glutathione peroxidase: F1C12_21340.
  Glutathione => Cys-Gly + L-Glutamate. Glutathione + H2O <=> Cys-Gly + L-Glutamate (R00494, EC 3.4.19.13). Catalysed by gamma-glutamyltranspeptidase / glutathione hydrolase: F1C12_07580.
  Cys-Gly => Glycine + L-Cysteine. Cys-Gly + H2O <=> L-Cysteine + Glycine (R00899, EC 3.4.11.1, 3.4.11.2). Catalysed by leucyl aminopeptidase: F1C12_01540, F1C12_01740; aminopeptidase N: pepN (F1C12_04175).
  Glutathione + L-Amino acid => (5-L-Glutamyl)-L-amino acid + Cys-Gly. Glutathione + L-Amino acid <=> Cys-Gly + (5-L-Glutamyl)-L-amino acid (R01262, EC 2.3.2.2). Catalysed by gamma-glutamyltranspeptidase / glutathione hydrolase: F1C12_07580.
  R-S-Glutathione => R-S-Cysteinylglycine + L-Glutamate. R-S-Glutathione + H2O <=> R-S-Cysteinylglycine + L-Glutamate (R03916, EC 2.3.2.2). Catalysed by gamma-glutamyltranspeptidase / glutathione hydrolase: F1C12_07580.
  R-S-Cysteinylglycine => S-Substituted L-cysteine + Glycine. R-S-Cysteinylglycine + H2O <=> S-Substituted L-cysteine + Glycine (R04951, EC 3.4.11.1, 3.4.11.2). Catalysed by leucyl aminopeptidase: F1C12_01540, F1C12_01740; aminopeptidase N: pepN.
  NADP+ => NADPH. Isocitrate + NADP+ <=> 2-Oxoglutarate + CO2 + NADPH + H+ (R00267, EC 1.1.1.42). Catalysed by isocitrate dehydrogenase: F1C12_19935.
  NADP+ => NADPH. 6-Phospho-D-gluconate + NADP+ <=> D-Ribulose 5-phosphate + CO2 + NADPH + H+ (R01528, EC 1.1.1.44). Catalysed by 6-phosphogluconate dehydrogenase: gnd (F1C12_14500), gndA (F1C12_17590), gndA (F1C12_21525).
  NADP+ => NADPH. beta-D-Glucose 6-phosphate + NADP+ <=> D-Glucono-1,5-lactone 6-phosphate + NADPH + H+ (R02736, EC 1.1.1.363, 1.1.1.49). Catalysed by glucose-6-phosphate 1-dehydrogenase: F1C12_02675, F1C12_05240.
  L-Ornithine => Putrescine. L-Ornithine <=> Putrescine + CO2 (R00670, EC 4.1.1.17). Catalysed by ornithine decarboxylase: F1C12_19900.
